4 hydroxyphenylacetate catabolism in Halocynthiibacter namhaensis RA2 3
Subsystem of EMBL GEMs Halocynthiibacter namhaensis RA2 3, a genome-scale metabolic model of Halocynthiibacter namhaensis RA2 3. It holds 5 reactions and 2 genes.
The model file names no subsystems; reactions are grouped by the subsystem or pathway that their identifiers have in BiGG, VMH, KEGG or MetaCyc, so a group may be only a fragment of its pathway.

1. 4 hydroxyphenylacetate 3 monooxygenase nadh, EC 1.14.14.9
   H+ + NADH + O2 + 4-Hydroxyphenylacetate => H2O + NAD+ + 3-4-Dihydroxyphenylacetate  (cytosol)
   Genes: WP_039018307.1

2. 3 4 dihydroxyphenylacetate 2 3 dioxygenase, EC 1.13.11.15
   O2 + 3-4-Dihydroxyphenylacetate => H+ + 2-Hydroxy-5-carboxymethylmuconate-Semialdehyde  (cytosol)

3. 4 carboxy 2 hydroxymuconate 6 semialdehyde dehydrogenase, EC 1.2.1.60
   H2O + NAD+ + 2-Hydroxy-5-carboxymethylmuconate-Semialdehyde => 2 H+ + NADH + 5-Carboxymethyl-2-hydroxymuconate  (cytosol)

4. 5 carboxymethyl 2 hydroxymuconate delta isomerase, EC 5.3.3.10
   5-Carboxymethyl-2-hydroxymuconate => 5-Carboxy-2-oxohept-3-enedioate  (cytosol)

5. 5 carboxy 2 oxohept 3 enedioate decarboxylation
   H+ + 5-Carboxy-2-oxohept-3-enedioate => CO2 + 2-Hydroxyhepta-2-4-dienedioate  (cytosol)
   Genes: WP_039019059.1

Genes: WP_039018307.1, WP_039019059.1